One subsystem of Path2Models BMID000000140399, a genome-scale metabolic model of Toxoplasma gondii ME49: 10 reactions.
The model assigns no subsystems; reactions are grouped by the KEGG pathway of their KEGG reaction, so a group may be only a fragment of its pathway. Arrows are two-way because the pipeline did not curate directions.

reaction | equation | compartment | EC | gene rule | PMID
D-erythro-1-(Imidazol-4-yl)glycerol 3-phosphate hydro-lyase | 3-(imidazol-4-yl)-2-oxopropyl phosphate(2-) + H2O <=> D-erythro-1-(imidazol-4-yl)glycerol 3-phosphate(2-) | intracellular | 4.2.1.19 | - | -
R04558 | H(+) + D-erythro-1-(imidazol-4-yl)glycerol 3-phosphate(2-) + 5-amino-1-(5-phospho-D-ribosyl)imidazole-4-carboxamide(2-) + L-glutamate <=> 5-[(5-phospho-1-deoxy-D-ribulos-1-ylimino)methylamino]-1-(5-phospho-D-ribosyl)imidazole-4-carboxamide + L-glutamine zwitterion | intracellular | 2.4.2.-, 4.1.3.- | - | -
N-(5'-Phospho-D-ribosylformimino)-5-amino-1- (5''-phospho-D-ribosyl)-4-imidazolecarboxamide ketol-isomerase | 1-(5-phospho-D-ribosyl)-5-[(5-phospho-D-ribosylamino)methylideneamino]imidazole-4-carboxamide(4-) <=> 5-[(5-phospho-1-deoxy-D-ribulos-1-ylimino)methylamino]-1-(5-phospho-D-ribosyl)imidazole-4-carboxamide | intracellular | 5.3.1.16 | - | -
1-(5-phospho-D-ribosyl)-ATP:diphosphate phospho-alpha-D-ribosyl-transferase | ATP + 5-phosphoribosyl diphosphate <=> diphosphate(3-) + 1-(5-phospho-D-ribosyl)-ATP | intracellular | 2.4.2.17 | - | -
Phosphoribosyl-ATP pyrophosphohydrolase | H(+) + diphosphate(3-) + 1-(5-phosphoribosyl)-5'-AMP <=> 1-(5-phospho-D-ribosyl)-ATP + H2O | intracellular | 3.6.1.31 | - | -
1-(5-phospho-D-ribosyl)-AMP 1,6-hydrolase | 1-(5-phospho-D-ribosyl)-5-[(5-phospho-D-ribosylamino)methylideneamino]imidazole-4-carboxamide(4-) <=> 1-(5-phosphoribosyl)-5'-AMP + H2O | intracellular | 3.5.4.19 | - | -
5-Amino-2-oxopentanoate:2-oxoglutarate aminotransferase | 3-(imidazol-4-yl)-2-oxopropyl phosphate(2-) + L-glutamate <=> L-histidinol phosphate(1-) + 2-oxoglutarate | intracellular | 2.6.1.9 | - | -
L-Histidinol-phosphate phosphohydrolase | L-histidinol(1+) + phosphate <=> L-histidinol phosphate(1-) + H2O | intracellular | 3.1.3.15 | - | -
L-Histidinol:NAD+ oxidoreductase | H(+) + NADH(2-) + L-histidinal <=> L-histidinol(1+) + NAD(+) | intracellular | 1.1.1.23 | - | -
L-histidinal:NAD+ oxidoreductase | H2O + L-histidinal + NAD(+) <=> 2 H(+) + NADH(2-) + L-histidine zwitterion | intracellular | 1.1.1.23 | - | -

Subsystem: Histidine metabolism